Photosynthesis > photophosphorylation > photosystem II > PS-II complex > oxygen-evolving center (OEC) extrinsic components > component OEC33/PsbO
Secale cereale, MapMan bin assignment (PLAZA 5.0)

Identifier: 1.1.1.2.2.1
Parent bin: Photosynthesis > photophosphorylation > photosystem II > PS-II complex > oxygen-evolving center (OEC) extrinsic components

Genes assigned to this bin (1):
- GWHGASIY008274
